# beta-Lactam resistance - Serinicoccus hydrothermalis
KEGG pathway serj01501
Organism: Serinicoccus hydrothermalis (Prokaryotes > Bacteria > Actinomycetota > Serinicoccus)
The steps and any description are KEGG's general ones. This genome's genes are matched to them by orthology.
Class: Human Diseases > Drug resistance: antimicrobial

Interactions and regulation (reference wiring, genes placed by orthology)
Key: -> activation, -| inhibition, => induced expression, =| repressed expression, --- binding, -+- dissociation, ..> indirect effect, -/- lost interaction, ... state change.
SGUI_0636 [nagZ] -| SGUI_1641 [blaI] (indirect effect)
beta-Lactam antibiotics -| SGUI_1079 [mrdA]; SGUI_0883 [ftsI]
beta-Lactam antibiotics -> SGUI_1642 [blaR1]
SGUI_1642 [blaR1] -| SGUI_1641 [blaI]

Genes
SGUI_0636: Beta-hexosaminidase [K01207; EC 3.2.1.52]
SGUI_1642: Peptidase M48, Ste24p precursor [K02172]
SGUI_1641: Transcriptional regulator, MecI family [K02171]
SGUI_1079: Cell division protein FtsI [K05515; EC 3.4.16.4]
SGUI_0883: Cell division protein FtsI [K03587; EC 3.4.16.4]
